Pyruvate fermentation to lactate in Bifidobacterium choloepi

Class: Fermentation. Proteins placed by automatic annotation (unreviewed entries).

Sub-pathway: (S)-lactate from pyruvate
Step 1 of 1: L-lactate dehydrogenase (EC 1.1.1.27). Genes: ldh (F6S87_05410, A0A6I5N0E2)
  (S)-lactate + NAD(+) = pyruvate + NADH + H(+) [RHEA:23444]
